# Pp3c7_7550 targets

Organism: Physcomitrella patens
Source: PlantRegMap
Method: promoter scan with the factor's binding motif, no further support

Genes with the motif in their promoter (405):
Pp3c10_11420, Pp3c10_11720, Pp3c10_12300, Pp3c10_13900, Pp3c10_14440, Pp3c10_17120, Pp3c10_19330, Pp3c10_20682, Pp3c10_2091, Pp3c10_6460, Pp3c10_8010, Pp3c10_8040, Pp3c11_11560, Pp3c11_13930, Pp3c11_15470, Pp3c11_16180, Pp3c11_16249, Pp3c11_17080, Pp3c11_18000, Pp3c11_18259, Pp3c11_184, Pp3c11_19791, Pp3c11_23660, Pp3c11_25170, Pp3c11_4160,
Pp3c11_4190, Pp3c11_7360, Pp3c11_7470, Pp3c11_7520, Pp3c11_7530, Pp3c11_7660, Pp3c11_7710, Pp3c11_7730, Pp3c11_8491, Pp3c12_10120, Pp3c12_14480, Pp3c12_1490, Pp3c12_16120, Pp3c12_22990, Pp3c12_23870, Pp3c12_25250, Pp3c12_25990, Pp3c12_2650, Pp3c12_3400, Pp3c12_4400, Pp3c12_5010, Pp3c12_7680, Pp3c13_1130, Pp3c13_15030, Pp3c13_15770,
Pp3c13_20360, Pp3c13_23020, Pp3c13_24050, Pp3c13_24320, Pp3c13_2810, Pp3c13_2890, Pp3c13_3360, Pp3c13_3420, Pp3c13_3860, Pp3c13_5070, Pp3c13_8290, Pp3c13_970, Pp3c13_9790, Pp3c14_11350, Pp3c14_12819, Pp3c14_13050, Pp3c14_14050, Pp3c14_14300, Pp3c14_14310, Pp3c14_15500, Pp3c14_1800, Pp3c14_18920, Pp3c14_20300, Pp3c14_20782, Pp3c14_22020,
Pp3c14_22030, Pp3c14_22850, Pp3c14_25989, Pp3c14_26100, Pp3c14_2660, Pp3c14_3110, Pp3c14_4240, Pp3c14_4243, Pp3c14_9600, Pp3c14_9849, Pp3c15_13210, Pp3c15_15980, Pp3c15_16660, Pp3c15_17270, Pp3c15_20020, Pp3c15_22510, Pp3c15_25890, Pp3c15_4480, Pp3c15_4880, Pp3c15_5120, Pp3c15_5520, Pp3c15_6240, Pp3c15_6400, Pp3c15_910, Pp3c16_10270,
Pp3c16_1070, Pp3c16_14590, Pp3c16_14640, Pp3c16_14660, Pp3c16_14730, Pp3c16_15210, Pp3c16_15270, Pp3c16_17710, Pp3c16_17720, Pp3c16_19180, Pp3c16_2000, Pp3c16_20920, Pp3c16_20923, Pp3c16_20939, Pp3c16_23090, Pp3c16_24900, Pp3c16_26080, Pp3c16_3000, Pp3c16_3300, Pp3c16_3430, Pp3c16_6360, Pp3c16_7050, Pp3c16_7170, Pp3c16_730, Pp3c16_80,
Pp3c16_8940, Pp3c16_9280, Pp3c17_10940, Pp3c17_11220, Pp3c17_11374, Pp3c17_12970, Pp3c17_14090, Pp3c17_16790, Pp3c17_18930, Pp3c17_2120, Pp3c17_2590, Pp3c17_480, Pp3c17_6410, Pp3c18_11670, Pp3c18_16660, Pp3c18_18660, Pp3c18_21560, Pp3c18_21680, Pp3c18_3460, Pp3c18_4620, Pp3c18_6580, Pp3c18_7150, Pp3c19_1020, Pp3c19_10500, Pp3c19_10510,
Pp3c19_12090, Pp3c19_130, Pp3c19_13839, Pp3c19_14000, Pp3c19_16340, Pp3c19_20890, Pp3c19_4840, Pp3c19_5340, Pp3c19_5460, Pp3c19_5500, Pp3c19_70, Pp3c1_10050, Pp3c1_12960, Pp3c1_14810, Pp3c1_20151, Pp3c1_23380, Pp3c1_24295, Pp3c1_2520, Pp3c1_27760, Pp3c1_28430, Pp3c1_30870, Pp3c1_33250, Pp3c1_34301, Pp3c1_35370, Pp3c1_37999,
Pp3c1_39760, Pp3c1_670, Pp3c20_10690, Pp3c20_11600, Pp3c20_12130, Pp3c20_12300, Pp3c20_1510, Pp3c20_16241, Pp3c20_18650, Pp3c20_19731, Pp3c20_19980, Pp3c20_22880, Pp3c20_2530, Pp3c20_2650, Pp3c20_4020, Pp3c20_5390, Pp3c20_980, Pp3c21_14710, Pp3c21_16160, Pp3c21_18220, Pp3c21_19490, Pp3c21_21199, Pp3c21_6860, Pp3c21_7640, Pp3c21_8105,
Pp3c22_10800, Pp3c22_13400, Pp3c22_20100, Pp3c22_3640, Pp3c22_6150, Pp3c22_8040, Pp3c23_1090, Pp3c23_13280, Pp3c23_15090, Pp3c23_16520, Pp3c23_270, Pp3c23_6310, Pp3c23_6470, Pp3c23_9300, Pp3c24_12380, Pp3c24_12390, Pp3c24_13850, Pp3c24_14851, Pp3c24_15000, Pp3c24_1550, Pp3c24_16569, Pp3c24_16920, Pp3c24_17740, Pp3c24_18790, Pp3c24_2595,
Pp3c24_2860, Pp3c24_6630, Pp3c24_9410, Pp3c24_960, Pp3c25_13150, Pp3c25_14480, Pp3c25_5120, Pp3c25_5330, Pp3c25_660, Pp3c26_15390, Pp3c26_15410, Pp3c26_1920, Pp3c26_6960, Pp3c26_6961, Pp3c27_3160, Pp3c27_5290, Pp3c27_7270, Pp3c27_7540, Pp3c27_7650, Pp3c27_8690, Pp3c27_8695, Pp3c2_10040, Pp3c2_13870, Pp3c2_15810, Pp3c2_16540,
Pp3c2_17820, Pp3c2_19990, Pp3c2_21710, Pp3c2_21840, Pp3c2_24180, Pp3c2_25840, Pp3c2_27350, Pp3c2_2760, Pp3c2_30500, Pp3c2_31100, Pp3c2_32010, Pp3c2_32090, Pp3c2_32550, Pp3c2_32630, Pp3c2_33610, Pp3c2_36990, Pp3c2_3730, Pp3c2_5420, Pp3c2_5440, Pp3c2_5910, Pp3c2_6570, Pp3c2_9460, Pp3c3_10260, Pp3c3_10810, Pp3c3_11220,
Pp3c3_12730, Pp3c3_13640, Pp3c3_13650, Pp3c3_14160, Pp3c3_14840, Pp3c3_15269, Pp3c3_16770, Pp3c3_19940, Pp3c3_22460, Pp3c3_22930, Pp3c3_25110, Pp3c3_2690, Pp3c3_30730, Pp3c3_3130, Pp3c3_36530, Pp3c3_450, Pp3c3_5990, Pp3c3_620, Pp3c3_6480, Pp3c3_7820, Pp3c3_880, Pp3c3_884, Pp3c4_1070, Pp3c4_10820, Pp3c4_12010,
Pp3c4_12219, Pp3c4_14680, Pp3c4_14749, Pp3c4_15980, Pp3c4_16760, Pp3c4_17850, Pp3c4_17856, Pp3c4_18000, Pp3c4_22330, Pp3c4_2350, Pp3c4_24410, Pp3c4_24414, Pp3c4_2590, Pp3c4_27370, Pp3c4_27530, Pp3c4_27720, Pp3c4_32420, Pp3c4_370, Pp3c4_400, Pp3c4_7970, Pp3c4_9640, Pp3c5_10620, Pp3c5_11150, Pp3c5_12300, Pp3c5_12720,
Pp3c5_14110, Pp3c5_14770, Pp3c5_1490, Pp3c5_14930, Pp3c5_19718, Pp3c5_24720, Pp3c5_28520, Pp3c5_29140, Pp3c5_5200, Pp3c5_6370, Pp3c5_7570, Pp3c5_8450, Pp3c5_860, Pp3c6_10360, Pp3c6_15090, Pp3c6_16590, Pp3c6_21020, Pp3c6_22440, Pp3c6_23090, Pp3c6_23500, Pp3c6_26200, Pp3c6_26500, Pp3c6_29690, Pp3c6_30010, Pp3c6_3830,
Pp3c6_5885, Pp3c6_7560, Pp3c6_8260, Pp3c7_12810, Pp3c7_1720, Pp3c7_17910, Pp3c7_17990, Pp3c7_21240, Pp3c7_23220, Pp3c7_25430, Pp3c7_26560, Pp3c7_3980, Pp3c7_4620, Pp3c7_7121, Pp3c7_7490, Pp3c7_8840, Pp3c8_1150, Pp3c8_1220, Pp3c8_13800, Pp3c8_14900, Pp3c8_15900, Pp3c8_16530, Pp3c8_2030, Pp3c8_2160, Pp3c8_22969,
Pp3c8_6680, Pp3c8_8020, Pp3c9_11160, Pp3c9_12713, Pp3c9_14130, Pp3c9_17830, Pp3c9_18290, Pp3c9_19449, Pp3c9_2240, Pp3c9_22440, Pp3c9_23290, Pp3c9_24710, Pp3c9_24910, Pp3c9_26020, Pp3c9_26060, Pp3c9_5910, Pp3c9_6720, Pp3c9_7780, Pp3s121_30, Pp3s124_70, Pp3s142_3, Pp3s228_13, Pp3s32_230, Pp3s34_460, Pp3s464_10,
Pp3s46_430, Pp3s51_180, Pp3s51_240, Pp3s51_90, Pp3s67_170
